Biosynthesis of unsaturated fatty acids - Mycobacterium kubicae
KEGG pathway mku01040
Organism: Mycobacterium kubicae (Prokaryotes > Bacteria > Actinomycetota > Mycobacterium)
Projected from a reference pathway through KEGG orthologs, so not all of it need apply to this organism.
Class: Metabolism > Lipid metabolism

## Reactions
* (6Z,9Z,12Z,15Z,18Z,21Z)-Tetracosahexaenoyl-CoA => (2E,6Z,9Z,12Z,15Z,18Z,21Z)-Tetracosaheptaenoyl-CoA. (6Z,9Z,12Z,15Z,18Z,21Z)-Tetracosahexaenoyl-CoA + Oxygen <=> (2E,6Z,9Z,12Z,15Z,18Z,21Z)-Tetracosaheptaenoyl-CoA + Hydrogen peroxide (R07934, EC 1.3.3.6). Catalysed by acyl-CoA oxidase: I2456_16920.
* (6Z,9Z,12Z,15Z,18Z)-Tetracosapentaenoyl-CoA => (2E,6Z,9Z,12Z,15Z,18Z)-Tetracosahexaenoyl-CoA. (6Z,9Z,12Z,15Z,18Z)-Tetracosapentaenoyl-CoA + Oxygen <=> (2E,6Z,9Z,12Z,15Z,18Z)-Tetracosahexaenoyl-CoA + Hydrogen peroxide (R07950, EC 1.3.3.6). Catalysed by acyl-CoA oxidase: I2456_16920.
* Palmitoyl-CoA => Hexadecanoic acid. Palmitoyl-CoA + H2O <=> CoA + Hexadecanoic acid (R01274, EC 3.1.2.20). Catalysed by acyl-CoA thioesterase II: I2456_02180, tesB (I2456_10350), I2456_12000.
* Octadecanoyl-[acyl-carrier protein] => Oleoyl-[acyl-carrier protein]. Octadecanoyl-[acyl-carrier protein] + 2 Reduced ferredoxin + Oxygen + 2 H+ <=> Oleoyl-[acyl-carrier protein] + 2 Oxidized ferredoxin + 2 H2O (R03370, EC 1.14.19.2). Catalysed by acyl-[acyl-carrier protein] desaturase: I2456_24755; acyl-[acyl-carrier protein] desaturase: I2456_20675.
* Links Stearoyl-CoA and Oleoyl-CoA. Stearoyl-CoA + NADPH + H+ + Oxygen <=> Oleoyl-CoA + NADP+ + 2 H2O (R12048, EC 1.14.19.-). Catalysed by NADPH-dependent stearoyl-CoA 9-desaturase: I2456_01935, I2456_06700, I2456_10265, I2456_12810; stearoyl-CoA 9-desaturase NADPH oxidoreductase: I2456_01930, I2456_06695, I2456_12815.
